L-leucine biosynthesis in Companilactobacillus mindensis DSM 14500

Class: Amino-acid biosynthesis. Proteins placed by automatic annotation (unreviewed entries).

Sub-pathway: L-leucine from 3-methyl-2-oxobutanoate
Step 4 of 4: branched-chain-amino-acid transaminase (EC 2.6.1.42). Genes: FD29_GL001272 (A0A0R1QP78)
  L-leucine + 2-oxoglutarate = 4-methyl-2-oxopentanoate + L-glutamate [RHEA:18321]
  L-valine + 2-oxoglutarate = 3-methyl-2-oxobutanoate + L-glutamate [RHEA:24813]
  L-isoleucine + 2-oxoglutarate = (S)-3-methyl-2-oxopentanoate + L-glutamate [RHEA:24801]
